Malonyl-CoA biosynthesis in Lacticaseibacillus thailandensis DSM 22698 = JCM 13996

Class: Lipid metabolism. Proteins placed by automatic annotation (unreviewed entries).

Sub-pathway: malonyl-CoA from acetyl-CoA
Step 1 of 1: acetyl-CoA carboxytransferase (EC 2.1.3.15). Genes: FD19_GL000178 (A0A0R2CI37)
  N(6)-carboxybiotinyl-L-lysyl-[protein] + acetyl-CoA = N(6)-biotinyl-L-lysyl-[protein] + malonyl-CoA [RHEA:54728]
